Triacylglycerol biosynthesis in Nonomuraea jiangxiensis

Class: Glycerolipid metabolism. Proteins placed by automatic annotation (unreviewed entries).

Member: diacylglycerol O-acyltransferase (EC 2.3.1.20). Genes: SAMN05421869_102494 (A0A1G8D7L7), SAMN05421869_117126 (A0A1G9DFT6)
  an acyl-CoA + a 1,2-diacyl-sn-glycerol = a triacyl-sn-glycerol + CoA [RHEA:10868]
